Ubiquinone biosynthesis in Pseudothauera rhizosphaerae

Class: Cofactor biosynthesis. Proteins placed by automatic annotation (unreviewed entries).

Member: chorismate lyase (EC 4.1.3.40). Genes: ubiC (E6O51_15005, A0A4S4AL91)
  chorismate = 4-hydroxybenzoate + pyruvate [RHEA:16505]
Member: 4-hydroxybenzoate polyprenyltransferase (EC 2.5.1.39). Genes: ubiA (E6O51_15000, A0A4S4AM61)
  all-trans-octaprenyl diphosphate + 4-hydroxybenzoate = 4-hydroxy-3-(all-trans-octaprenyl)benzoate + diphosphate [RHEA:27782]
Member: 2-methoxy-6-polyprenyl-1,4-benzoquinol methylase (EC 2.1.1.201); demethylmenaquinone methyltransferase (EC 2.1.1.163). Genes: ubiE (E6O51_14645, A0A4S4AL14), ubiE (E6O51_12385, A0A4S4ARC3)
  a 2-methoxy-6-(all-trans-polyprenyl)benzene-1,4-diol + S-adenosyl-L-methionine = a 5-methoxy-2-methyl-3-(all-trans-polyprenyl)benzene-1,4-diol + S-adenosyl-L-homocysteine + H(+) [RHEA:28286]
  a 2-demethylmenaquinol + S-adenosyl-L-methionine = a menaquinol + S-adenosyl-L-homocysteine + H(+) [RHEA:42640]
Member: 4-hydroxy-3-polyprenylbenzoate decarboxylase (EC 4.1.1.98). Genes: ubiD (E6O51_14985, A0A4S4AL60)
  a 4-hydroxy-3-(all-trans-polyprenyl)benzoate + H(+) = a 2-(all-trans-polyprenyl)phenol + CO2 [RHEA:41680]
Member: 3-demethylubiquinol 3-O-methyltransferase (EC 2.1.1.64); 2-polyprenyl-6-hydroxyphenol methylase (EC 2.1.1.222). Genes: ubiG (E6O51_02685, A0A4S4B056)
  a 3-demethylubiquinol + S-adenosyl-L-methionine = a ubiquinol + S-adenosyl-L-homocysteine + H(+) [RHEA:44380]
  a 3-(all-trans-polyprenyl)benzene-1,2-diol + S-adenosyl-L-methionine = a 2-methoxy-6-(all-trans-polyprenyl)phenol + S-adenosyl-L-homocysteine + H(+) [RHEA:31411]
Member: 3-demethoxyubiquinol 3-hydroxylase (EC 1.14.99.60). Genes: coq7 (E6O51_20650, A0A4S4A9U2)
  a 5-methoxy-2-methyl-3-(all-trans-polyprenyl)benzene-1,4-diol + AH2 + O2 = a 3-demethylubiquinol + A + H2O [RHEA:50908]
Other members. Genes: ubiJ (E6O51_14655, A0A4S4AKZ4), ubiK (E6O51_07415, A0A4S4AQH9), E6O51_10635 (A0A4S4ARZ7), ubiU (E6O51_00505, A0A4S4AYA5), ubiB (E6O51_00490, A0A4S4AYC4), E6O51_03665 (A0A4S4B0M1), ubiV (E6O51_00510, A0A4S4B2I7), ubiT (E6O51_00515, A0A4V3WBZ3)
